Organism: Parahoeflea halophila. Proteins placed by automatic annotation (unreviewed entries).

Member: dTDP-4-dehydrorhamnose reductase (EC 1.1.1.133). Genes: SAMN05877838_2735 (A0A286ICN2)
  dTDP-beta-L-rhamnose + NADP(+) = dTDP-4-dehydro-beta-L-rhamnose + NADPH + H(+) [RHEA:21796]

Pathway: dTDP-L-rhamnose biosynthesis (carbohydrate biosynthesis) in Parahoeflea halophila.
